Carbohydrates and related molecules in Pacificimonas flava JLT2015
Subsystem of EMBL GEMs Pacificimonas flava JLT2015, a genome-scale metabolic model of Pacificimonas flava JLT2015. It holds 5 reactions and 3 genes.
The model file names no subsystems; reactions are grouped by the subsystem or pathway that their identifiers have in BiGG, VMH, KEGG or MetaCyc, so a group may be only a fragment of its pathway.

- H2O + Formamide → Formate + Ammonium in the cytosol. FORAMD (EC 3.5.1.49), encoded by WP_051051297.1.
- 2 Glyoxylate + H+ → CO2 + 2 Hydroxy 3 oxopropanoate in the cytosol. Glyoxalate carboligase (EC 4.1.1.47), encoded by WP_038281032.1.
- (R)-Glycerate + NAD+ ⇌ H+ + NADH + 2 Hydroxy 3 oxopropanoate in the cytosol. 2 hydroxy 3 oxopropionate reductase  NAD (EC 1.1.1, 1.1.1.60), encoded by WP_008603464.1.
- ATP + 2-Inosose → ADP + Dihydroxyacetone phosphate + 2 H+ + Malonate semialdehyde in the cytosol. Inositol catabolic reactions  lumped, no gene assigned.
- 2-Methylcitrate ⇌ Methylisocitrate in the cytosol. Methyl cis aconitase, no gene assigned.

Genes: WP_051051297.1, WP_038281032.1, WP_008603464.1